MapMan bin: Carbohydrate metabolism > nucleotide sugar biosynthesis > GDP-L-fucose biosynthesis > de novo biosynthesis
Species: Oropetium thomaeum
Database: MapMan bin assignment (PLAZA 5.0)
Identifier: 3.13.2.1
Parent bin: Carbohydrate metabolism > nucleotide sugar biosynthesis > GDP-L-fucose biosynthesis
Child terms with annotated genes: Carbohydrate metabolism > nucleotide sugar biosynthesis > GDP-L-fucose biosynthesis > de novo biosynthesis > GDP-D-mannose 4,6-dehydratase (MUR1) (1); Carbohydrate metabolism > nucleotide sugar biosynthesis > GDP-L-fucose biosynthesis > de novo biosynthesis > GDP-L-fucose synthase (2)

Carbohydrate metabolism > nucleotide sugar biosynthesis > GDP-L-fucose biosynthesis > de novo biosynthesis > GDP-D-mannose 4,6-dehydratase (MUR1) (1):
Ot_Chr10_g17072

Carbohydrate metabolism > nucleotide sugar biosynthesis > GDP-L-fucose biosynthesis > de novo biosynthesis > GDP-L-fucose synthase (2):
Ot_Chr2_g15731, Ot_Chr2_g15732
